Pathway: Folate biosynthesis - Bremerella volcania
KEGG pathway bvo00790
Organism: Bremerella volcania (Prokaryotes > Bacteria > Planctomycetota > Bremerella)
Derived from the reference map by orthology, which does not show that the pathway is active here.
Class: Metabolism > Metabolism of cofactors and vitamins

[PreQ1 biosynthesis, GTP => 7-Aminomethyl-7-deazaguanine (module M00988, complete in this genome)]
(1) GTP => Formamidopyrimidine nucleoside triphosphate. GTP + H2O <=> Formamidopyrimidine nucleoside triphosphate (R00428, EC 3.5.4.16). Catalysed by GTP cyclohydrolase IB: folE2 (Pan97_05540).
(2) Formamidopyrimidine nucleoside triphosphate => 2,5-Diaminopyrimidine nucleoside triphosphate. Formamidopyrimidine nucleoside triphosphate + H2O <=> 2,5-Diaminopyrimidine nucleoside triphosphate + Formate (R05046, EC 3.5.4.16). Catalysed by GTP cyclohydrolase IB: folE2.
(3) 2,5-Diaminopyrimidine nucleoside triphosphate <=> 2,5-Diamino-6-(5'-triphosphoryl-3',4'-trihydroxy-2'-oxopentyl)-amino-4-oxopyrimidine (R05048, EC 3.5.4.16). Catalysed by GTP cyclohydrolase IB: folE2.
(4) 2,5-Diamino-6-(5'-triphosphoryl-3',4'-trihydroxy-2'-oxopentyl)-amino-4-oxopyrimidine => 7,8-Dihydroneopterin 3'-triphosphate. 7,8-Dihydroneopterin 3'-triphosphate + H2O <=> 2,5-Diamino-6-(5'-triphosphoryl-3',4'-trihydroxy-2'-oxopentyl)-amino-4-oxopyrimidine (R04639, EC 3.5.4.16). Catalysed by GTP cyclohydrolase IB: folE2.
(5) 7,8-Dihydroneopterin 3'-triphosphate => 6-Carboxy-5,6,7,8-tetrahydropterin. 7,8-Dihydroneopterin 3'-triphosphate + H2O <=> 6-Carboxy-5,6,7,8-tetrahydropterin + Acetaldehyde + Triphosphate (R09959, EC 4.1.2.50). Catalysed by 6-pyruvoyltetrahydropterin/6-carboxytetrahydropterin synthase: queD (Pan97_07920), Pan97_23500, Pan97_27230.
(6) 6-Carboxy-5,6,7,8-tetrahydropterin => 7-Carboxy-7-carbaguanine. 6-Carboxy-5,6,7,8-tetrahydropterin <=> 7-Carboxy-7-carbaguanine + Ammonia (R10002, EC 4.3.99.3). Catalysed by 7-carboxy-7-deazaguanine synthase: queE (Pan97_09020).
(7) 7-Carboxy-7-carbaguanine => 7-Cyano-7-carbaguanine. 2 ATP + Ammonia + 7-Carboxy-7-carbaguanine <=> 2 AMP + 2 Diphosphate + 7-Cyano-7-carbaguanine (R09978, EC 6.3.4.20). Catalysed by 7-cyano-7-deazaguanine synthase: queC (Pan97_50930).
(8) 7-Cyano-7-carbaguanine => 7-Aminomethyl-7-carbaguanine. 7-Aminomethyl-7-carbaguanine + 2 NADP+ <=> 7-Cyano-7-carbaguanine + 2 NADPH + 2 H+ (R07605, EC 1.7.1.13). Catalysed by 7-cyano-7-deazaguanine reductase: queF (Pan97_09010).

[Molybdenum cofactor biosynthesis, GTP => molybdenum cofactor (module M00880, complete in this genome)]
(1) GTP => (8S)-3',8-Cyclo-7,8-dihydroguanosine 5'-triphosphate. GTP + S-Adenosyl-L-methionine + Reduced acceptor <=> (8S)-3',8-Cyclo-7,8-dihydroguanosine 5'-triphosphate + 5'-Deoxyadenosine + L-Methionine + Acceptor (R09394, EC 4.1.99.22). Catalysed by GTP 3',8-cyclase: moaA_3 (Pan97_34200).
(2) (8S)-3',8-Cyclo-7,8-dihydroguanosine 5'-triphosphate => Precursor Z. (8S)-3',8-Cyclo-7,8-dihydroguanosine 5'-triphosphate + H2O <=> Precursor Z + Diphosphate (R11372, EC 4.6.1.17). Catalysed by cyclic pyranopterin monophosphate synthase: moaC (Pan97_23650).
(3) Precursor Z => Molybdopterin. Precursor Z + 2 Thiocarboxy-[sulfur-carrier protein] <=> Molybdopterin + 2 Sulfur-carrier protein (R09395, EC 2.8.1.12). Catalysed by molybdopterin synthase catalytic subunit: moaE (Pan97_34190).
(4) Molybdopterin => Adenylated molybdopterin. ATP + Molybdopterin <=> Diphosphate + Adenylated molybdopterin (R09726, EC 2.7.7.75). Catalysed by molybdopterin adenylyltransferase: mog (Pan97_07910).
(5) Adenylated molybdopterin => Molybdoenzyme molybdenum cofactor. Adenylated molybdopterin + Molybdate <=> Molybdoenzyme molybdenum cofactor + AMP + H2O (R09735, EC 2.10.1.1). Catalysed by molybdopterin molybdotransferase: moeA (Pan97_53250).

[Tetrahydrofolate biosynthesis, GTP => THF (module M00126, partly present)]
(1) GTP => Formamidopyrimidine nucleoside triphosphate. Reaction R00428 (folE2), as in step 1 of module M00988.
(2) Formamidopyrimidine nucleoside triphosphate => 2,5-Diaminopyrimidine nucleoside triphosphate. Reaction R05046 (folE2), as in step 2 of module M00988.
(3) 2,5-Diaminopyrimidine nucleoside triphosphate => 2,5-Diamino-6-(5'-triphosphoryl-3',4'-trihydroxy-2'-oxopentyl)-amino-4-oxopyrimidine. Reaction R05048 (folE2), as in step 3 of module M00988.
(4) 2,5-Diamino-6-(5'-triphosphoryl-3',4'-trihydroxy-2'-oxopentyl)-amino-4-oxopyrimidine => 7,8-Dihydroneopterin 3'-triphosphate. Reaction R04639 (folE2), as in step 4 of module M00988.
(5) 7,8-Dihydroneopterin 3'-triphosphate => Dihydroneopterin phosphate. Reaction R04638. No gene is listed for this step.
(6) Dihydroneopterin phosphate => 7,8-Dihydroneopterin. Reaction R04621. No gene is listed for this step.
Alternative to steps 5-6: 7,8-Dihydroneopterin 3'-triphosphate => 7,8-Dihydroneopterin. 7,8-Dihydroneopterin 3'-triphosphate + 3 H2O <=> 7,8-Dihydroneopterin + 3 Orthophosphate (R04620, EC 3.1.3.1). Catalysed by alkaline phosphatase: phoA (Pan97_00560); alkaline phosphatase D: Pan97_08990, phoD_1 (Pan97_19830), phoD_2 (Pan97_26610), Pan97_41890.
(7) 7,8-Dihydroneopterin => 6-(Hydroxymethyl)-7,8-dihydropterin. Reaction R03504. No gene is listed for this step.
(8) 6-(Hydroxymethyl)-7,8-dihydropterin => 6-Hydroxymethyl-7,8-dihydropterin diphosphate. ATP + 6-(Hydroxymethyl)-7,8-dihydropterin <=> AMP + 6-Hydroxymethyl-7,8-dihydropterin diphosphate (R03503, EC 2.7.6.3). Catalysed by 2-amino-4-hydroxy-6-hydroxymethyldihydropteridine diphosphokinase: folK (Pan97_47170).
(9) From the product of step 7: 6-(Hydroxymethyl)-7,8-dihydropterin => Dihydropteroate. 6-(Hydroxymethyl)-7,8-dihydropterin + 4-Aminobenzoate <=> Dihydropteroate + H2O (R03066, EC 2.5.1.15). Catalysed by dihydropteroate synthase: folP (Pan97_40760).
(10) From the product of step 8: 6-Hydroxymethyl-7,8-dihydropterin diphosphate => Dihydropteroate. 6-Hydroxymethyl-7,8-dihydropterin diphosphate + 4-Aminobenzoate <=> Diphosphate + Dihydropteroate (R03067, EC 2.5.1.15). Catalysed by dihydropteroate synthase: folP.
(11) Dihydropteroate => Dihydrofolate. ATP + Dihydropteroate + L-Glutamate <=> ADP + Orthophosphate + Dihydrofolate (R02237, EC 6.3.2.12, 6.3.2.17). Catalysed by dihydrofolate synthase / folylpolyglutamate synthase: Pan97_42630.
(12) Dihydrofolate <=> Tetrahydrofolate. Tetrahydrofolate + NAD+ <=> Dihydrofolate + NADH + H+ (R00936, EC 1.5.1.3). Catalysed by dihydrofolate reductase: dfrA_2 (Pan97_52590); dihydrofolate reductase (trimethoprim resistance protein): dfrA_1 (Pan97_43470). Alternatively: Tetrahydrofolate + NADP+ <=> Dihydrofolate + NADPH + H+ (R00939, EC 1.5.1.3). Catalysed by dihydrofolate reductase: dfrA_2; dihydrofolate reductase (trimethoprim resistance protein): dfrA_1.

[Further reactions]
GTP => 2,5-Diamino-6-(5-phospho-D-ribosylamino)pyrimidin-4(3H)-one. GTP + 4 H2O <=> Formate + 2,5-Diamino-6-(5-phospho-D-ribosylamino)pyrimidin-4(3H)-one + 2 Orthophosphate (R00425, EC 3.5.4.25). Catalysed by 3,4-dihydroxy 2-butanone 4-phosphate synthase / GTP cyclohydrolase II: ribBA (Pan97_37270).
7,8-Dihydroneopterin 3'-triphosphate => 6-Pyruvoyltetrahydropterin. 7,8-Dihydroneopterin 3'-triphosphate <=> 6-Pyruvoyltetrahydropterin + Triphosphate (R04286, EC 4.2.3.12). Catalysed by 6-pyruvoyltetrahydropterin/6-carboxytetrahydropterin synthase: queD, Pan97_23500, Pan97_27230.
Dihydrofolate <=> Folate. Dihydrofolate + NAD+ <=> Folate + NADH + H+ (R02235, EC 1.5.1.3). Catalysed by dihydrofolate reductase: dfrA_2; dihydrofolate reductase (trimethoprim resistance protein): dfrA_1.
Folate => Tetrahydrofolate. Tetrahydrofolate + 2 NAD+ <=> Folate + 2 NADH + 2 H+ (R00937, EC 1.5.1.3). Catalysed by dihydrofolate reductase: dfrA_2; dihydrofolate reductase (trimethoprim resistance protein): dfrA_1.
Tetrahydrofolate <=> THF-L-glutamate. ATP + Tetrahydrofolate + L-Glutamate <=> ADP + Orthophosphate + THF-L-glutamate (R00942, EC 6.3.2.17). Catalysed by dihydrofolate synthase / folylpolyglutamate synthase: Pan97_42630.
Folate => Tetrahydrofolate. Tetrahydrofolate + 2 NADP+ <=> Folate + 2 NADPH + 2 H+ (R00940, EC 1.5.1.3). Catalysed by dihydrofolate reductase: dfrA_2; dihydrofolate reductase (trimethoprim resistance protein): dfrA_1.
Dihydrofolate <=> Folate. Dihydrofolate + NADP+ <=> Folate + NADPH + H+ (R02236, EC 1.5.1.3). Catalysed by dihydrofolate reductase: dfrA_2; dihydrofolate reductase (trimethoprim resistance protein): dfrA_1.
4a-Hydroxytetrahydrobiopterin => Dihydrobiopterin. 4a-Hydroxytetrahydrobiopterin <=> Dihydrobiopterin + H2O (R04734, EC 4.2.1.96). Catalysed by 4a-hydroxytetrahydrobiopterin dehydratase: Pan97_02440.
7,8-Dihydrobiopterin => Tetrahydrobiopterin. Tetrahydrobiopterin + NADP+ <=> 7,8-Dihydrobiopterin + NADPH + H+ (R11765, EC 1.5.1.3, 1.5.1.33). Catalysed by dihydrofolate reductase: dfrA_2; pteridine reductase: ycdF_2 (Pan97_34650).
Molybdoenzyme molybdenum cofactor => Guanylyl molybdenum cofactor. Molybdoenzyme molybdenum cofactor + GTP <=> Guanylyl molybdenum cofactor + Diphosphate (R11581, EC 2.7.7.77). Catalysed by molybdenum cofactor guanylyltransferase: mobA (Pan97_04770).
Molybdoenzyme molybdenum cofactor => Cytidylyl molybdenum cofactor. Molybdoenzyme molybdenum cofactor + CTP <=> Cytidylyl molybdenum cofactor + Diphosphate (R11582, EC 2.7.7.76). Catalysed by molybdenum cofactor cytidylyltransferase: mocA (Pan97_18370).
Chorismate => 4-Amino-4-deoxychorismate. Chorismate + L-Glutamine <=> 4-Amino-4-deoxychorismate + L-Glutamate (R01716, EC 2.6.1.85). Catalysed by para-aminobenzoate synthetase component II: pabA_2 (Pan97_53240); para-aminobenzoate synthetase component I: pabB (Pan97_26020).
Biopterin => Tetrahydrobiopterin. Tetrahydrobiopterin + 2 NADP+ <=> Biopterin + 2 NADPH + 2 H+ (R01812, EC 1.5.1.33). Catalysed by pteridine reductase: ycdF_2.
5,6,7,8-Tetrahydromethanopterin => Tetrahydrosarcinapterin. ATP + 5,6,7,8-Tetrahydromethanopterin + L-Glutamate <=> ADP + Orthophosphate + Tetrahydrosarcinapterin (R09594, EC 6.3.2.33). Catalysed by tetrahydromethanopterin:alpha-L-glutamate ligase: rimK_2 (Pan97_33080).
5-Phospho-alpha-D-ribose 1-diphosphate + 4-Hydroxybenzoate => 4-(beta-D-Ribofuranosyl)phenol 5'-phosphate. 5-Phospho-alpha-D-ribose 1-diphosphate + 4-Hydroxybenzoate <=> 4-(beta-D-Ribofuranosyl)phenol 5'-phosphate + CO2 + Diphosphate (R11102, EC 2.4.2.54). Catalysed by beta-ribofuranosylaminobenzene 5'-phosphate synthase: Pan97_26050.
Biopterin => 7,8-Dihydrobiopterin. 7,8-Dihydrobiopterin + NADP+ <=> Biopterin + NADPH + H+ (R12644, EC 1.5.1.33). Catalysed by pteridine reductase: ycdF_2.
THF-polyglutamate <=> THF-polyglutamate. ATP + THF-polyglutamate(n) + L-Glutamate <=> ADP + Orthophosphate + THF-polyglutamate(n+1) (R04241, EC 6.3.2.17). Catalysed by dihydrofolate synthase / folylpolyglutamate synthase: Pan97_42630.

[Modules complete in this genome]
Molybdenum cofactor biosynthesis, GTP => molybdenum cofactor (M00880)
PreQ1 biosynthesis, GTP => 7-Aminomethyl-7-deazaguanine (M00988)
